Cysteine and methionine metabolism - Amygdalobacter nucleatus
KEGG pathway anq00270
Organism: Amygdalobacter nucleatus (Prokaryotes > Bacteria > Clostridia > Amygdalobacter)
Derived from the reference map by orthology, which does not show that the pathway is active here.
Class: Metabolism > Amino acid metabolism

Methionine degradation (module M00035, partly present)
(1) L-Methionine => S-Adenosyl-L-methionine. Orthophosphate + Diphosphate + S-Adenosyl-L-methionine <=> ATP + L-Methionine + H2O (R00177, EC 2.5.1.6). Catalysed by S-adenosylmethionine synthetase: metK (PYS63_04160).
(2) S-Adenosyl-L-methionine => S-Adenosyl-L-homocysteine. S-Adenosyl-L-methionine + DNA cytosine <=> S-Adenosyl-L-homocysteine + 5-Methylcytosine in DNA (R04858, EC 2.1.1.37). Catalysed by DNA (cytosine-5)-methyltransferase 1: dcm (PYS63_01355).
(3) S-Adenosyl-L-homocysteine => L-Homocysteine. Reaction R00192. No gene is listed for this step.
(4) L-Serine + L-Homocysteine => L-Cystathionine. Reaction R01290. No gene is listed for this step.

Further reactions
* L-Cystathionine => L-Homocysteine. L-Cystathionine + H2O <=> L-Homocysteine + Ammonia + Pyruvate (R01286, EC 4.4.1.13). Catalysed by cysteine-S-conjugate beta-lyase: PYS63_00495, PYS63_01515.
* 5'-Methylthioadenosine => 5'-S-Methyl-5'-thioinosine. 5'-Methylthioadenosine + H2O <=> 5'-S-Methyl-5'-thioinosine + Ammonia (R09660, EC 3.5.4.31). Catalysed by 5-methylthioadenosine/S-adenosylhomocysteine deaminase: PYS63_06495.
* S-Inosyl-L-homocysteine => S-Adenosyl-L-homocysteine. S-Adenosyl-L-homocysteine + H2O <=> S-Inosyl-L-homocysteine + Ammonia (R00193, EC 3.5.4.28). Catalysed by 5-methylthioadenosine/S-adenosylhomocysteine deaminase: PYS63_06495.
* L-Cysteine <=> Pyruvate. L-Cysteine + H2O <=> Hydrogen sulfide + Pyruvate + Ammonia (R00782, EC 4.4.1.13). Catalysed by cysteine-S-conjugate beta-lyase: PYS63_00495, PYS63_01515.
* L-Cystine => Thiocysteine. L-Cystine + H2O <=> Pyruvate + Ammonia + Thiocysteine (R02408, EC 4.4.1.13). Catalysed by cysteine-S-conjugate beta-lyase: PYS63_00495, PYS63_01515.
